Phospholipid metabolism in Aureimonas pseudogalii

Class: Lipid metabolism. Proteins placed by automatic annotation (unreviewed entries).

Member: acyl phosphate:glycerol-3-phosphate acyltransferase (EC 2.3.1.275). Genes: plsY (GGR04_002592, A0A7W6MK05)
  an acyl phosphate + sn-glycerol 3-phosphate = a 1-acyl-sn-glycero-3-phosphate + phosphate [RHEA:34075]
Member: phosphate acyltransferase (EC 2.3.1.274). Genes: plsX (GGR04_002454, A0A7W6H4W9)
  a fatty acyl-[ACP] + phosphate = an acyl phosphate + holo-[ACP] [RHEA:42292]
